Pathway: Biotin metabolism - Rubrobacter xylanophilus
KEGG pathway rxy00780
Organism: Rubrobacter xylanophilus (Prokaryotes > Bacteria > Actinomycetota > Rubrobacter)
The steps and any description are KEGG's general ones. This genome's genes are matched to them by orthology.
Class: Metabolism > Metabolism of cofactors and vitamins

Biotin (vitamin H or vitamin B7) is the essential cofactor of biotin-dependent carboxylases, such as pyruvate carboxylase and acetyl-CoA carboxylase. Mammals cannot synthesize biotin, while in bacteria, fungi, and plants it is synthesized from pimelate thioester through different pathways. In E. coli and many organisms, pimelate thioester is derived from malonyl-ACP. The pathway starts with the methylation to malonyl-ACP methyl ester, followed by the fatty acid chain elongation cycle to form pimeloyl-ACP methyl ester, which is then demethylated to form pimeloyl-ACP. Pimeloyl-ACP is converted to biotin through the final four steps in the biotin bicyclic ring assembly, which are conserved among biotin-producing organisms. In B. subtilis, biotin is derived from pimeloyl-ACP formed by oxidative cleavage of long-chain acyl-ACPs. Some bacteria synthesize biotin from pimeloyl-CoA derived from pimelate. Biotin is covalently attached to biotin-dependent carboxylase by biotin protein ligase, also known as holocarboxylase synthase in mammals, to form an active holocarboxylase. After degradation of the biotinylated carboxylase into biocytin, it is further degraded by biotinidase to release free biotin, which is recycled in holocarboxylase synthesis. Biotin is catabolized by beta-oxidation of the valeric acid side chain or oxidation of sulfur in the heterocyclic ring.

Pimeloyl-ACP biosynthesis, BioC-BioH pathway, malonyl-ACP => pimeloyl-ACP (module M00572, partly present):
(1) Malonyl-[acyl-carrier protein] => Malonyl-[acp] methyl ester. Reaction R09543. No gene is listed for this step.
(2) Malonyl-[acp] methyl ester => 3-Ketoglutaryl-[acp] methyl ester. Malonyl-[acp] methyl ester + Malonyl-[acyl-carrier protein] <=> 3-Ketoglutaryl-[acp] methyl ester + CO2 + Acyl-carrier protein (R10115, EC 2.3.1.179). Catalysed by 3-oxoacyl-[acyl-carrier-protein] synthase II: Rxyl_1081, Rxyl_1383.
(3) 3-Ketoglutaryl-[acp] methyl ester => 3-Hydroxyglutaryl-[acp] methyl ester. 3-Ketoglutaryl-[acp] methyl ester + NADPH + H+ <=> 3-Hydroxyglutaryl-[acp] methyl ester + NADP+ (R10116, EC 1.1.1.100). Catalysed by 3-oxoacyl-[acyl-carrier protein] reductase: Rxyl_1381, Rxyl_2335, Rxyl_2394, Rxyl_2415, Rxyl_2740, Rxyl_3007.
(4) 3-Hydroxyglutaryl-[acp] methyl ester => Enoylglutaryl-[acp] methyl ester. 3-Hydroxyglutaryl-[acp] methyl ester <=> Enoylglutaryl-[acp] methyl ester + H2O (R10117, EC 4.2.1.59). Catalysed by 3-hydroxyacyl-[acyl-carrier-protein] dehydratase: Rxyl_1380.
(5) Enoylglutaryl-[acp] methyl ester => Glutaryl-[acp] methyl ester. Reaction R10118. No gene is listed for this step.
(6) Glutaryl-[acp] methyl ester => 3-Ketopimeloyl-[acp] methyl ester. Glutaryl-[acp] methyl ester + Malonyl-[acyl-carrier protein] <=> 3-Ketopimeloyl-[acp] methyl ester + CO2 + Acyl-carrier protein (R10119, EC 2.3.1.179). Catalysed by 3-oxoacyl-[acyl-carrier-protein] synthase II: Rxyl_1081, Rxyl_1383.
(7) 3-Ketopimeloyl-[acp] methyl ester => 3-Hydroxypimeloyl-[acp] methyl ester. 3-Ketopimeloyl-[acp] methyl ester + NADPH + H+ <=> 3-Hydroxypimeloyl-[acp] methyl ester + NADP+ (R10120, EC 1.1.1.100). Catalysed by 3-oxoacyl-[acyl-carrier protein] reductase: Rxyl_1381, Rxyl_2335, Rxyl_2394, Rxyl_2415, Rxyl_2740, Rxyl_3007.
(8) 3-Hydroxypimeloyl-[acp] methyl ester => Enoylpimeloyl-[acp] methyl ester. 3-Hydroxypimeloyl-[acp] methyl ester <=> Enoylpimeloyl-[acp] methyl ester + H2O (R10121, EC 4.2.1.59). Catalysed by 3-hydroxyacyl-[acyl-carrier-protein] dehydratase: Rxyl_1380.
(9) Enoylpimeloyl-[acp] methyl ester => Pimeloyl-[acyl-carrier protein] methyl ester. Reaction R10122. No gene is listed for this step.
(10) Pimeloyl-[acyl-carrier protein] methyl ester => Pimeloyl-[acyl-carrier protein]. Reaction R09725. No gene is listed for this step.

Further reactions:
  Biotin => Biotinyl-5'-AMP. ATP + Biotin <=> Diphosphate + Biotinyl-5'-AMP (R01074, EC 6.3.4.15). Catalysed by BirA family transcriptional regulator, biotin operon repressor / biotin---[acetyl-CoA-carboxylase] ligase: Rxyl_2609.
  Biotinyl-5'-AMP => Holo-[carboxylase]. Biotinyl-5'-AMP + Apo-[carboxylase] <=> AMP + Holo-[carboxylase] (R05145, EC 6.3.4.15). Catalysed by BirA family transcriptional regulator, biotin operon repressor / biotin---[acetyl-CoA-carboxylase] ligase: Rxyl_2609.
